DTDP-L-rhamnose biosynthesis in Halomonas ventosae

Class: Carbohydrate biosynthesis. Proteins placed by automatic annotation (unreviewed entries).

Member: dTDP-4-dehydrorhamnose 3,5-epimerase (EC 5.1.3.13). Genes: BCL64_12132 (A0A2T0VB26), DFO68_105175 (A0A4R6HNU2)
  dTDP-4-dehydro-6-deoxy-alpha-D-glucose = dTDP-4-dehydro-beta-L-rhamnose [RHEA:16969]
Member: dTDP-4-dehydrorhamnose reductase (EC 1.1.1.133). Genes: BCL64_12134 (A0A2T0VB66), BCL64_11518 (A0A2T0VEW9), DFO68_105173 (A0A4R6HQJ5)
  dTDP-beta-L-rhamnose + NADP(+) = dTDP-4-dehydro-beta-L-rhamnose + NADPH + H(+) [RHEA:21796]
